MapMan bin: Clade-specific metabolism > Brassicaceae > glucosinolate biosynthesis > gamma-glutamyl peptidase
Species: Vanilla planifolia
Database: MapMan bin assignment (PLAZA 5.0)
Identifier: 30.1.1.7
Parent bin: Clade-specific metabolism > Brassicaceae > glucosinolate biosynthesis

Genes assigned to this bin (2):
- HPP92_018831
- HPP92_018544
